EMBL GEMs Bryobacter aggregatus MPL3: Transport, Outer Membrane
Organism: Bryobacter aggregatus MPL3
16 reactions and 16 genes.
The model file names no subsystems; reactions are grouped by the subsystem or pathway that their identifiers have in BiGG, VMH, KEGG or MetaCyc, so a group may be only a fragment of its pathway.

1. 3,4DHBZt2 (3_4DHBZt2)
   3,4-Dihydroxybenzoate [extracellular space] <=> 3,4-Dihydroxybenzoate [periplasm]

2. 4-hydroxybenzaldehyde transport via diffusion (extracellular to periplasm) (4HBALDtex)
   4-Hydroxybenzaldehyde [extracellular space] <=> 4-Hydroxybenzaldehyde [periplasm]
   Genes: WP_051669485.1 or WP_051670842.1

3. Arsenate transporter (extracellular to periplasm) (ASO4tex)
   Arsenate [extracellular space] <=> Arsenate [periplasm]
   Genes: WP_051669485.1 or WP_051670842.1

4. Ferric-dicitrate transport via ton system (extracellular) (FE3DCITtonex)
   Fe(III)dicitrate [extracellular space] + H+ [periplasm] => H+ [cytosol] + Fe(III)dicitrate [periplasm]
   Genes: WP_031495432.1 and WP_031495828.1 and WP_031500922.1 and WP_035957758.1

5. Fe-enterobactin transport via ton system (extracellular) (FEENTERtonex)
   Fe-enterobactin [extracellular space] + H+ [periplasm] => H+ [cytosol] + Fe-enterobactin [periplasm]
   Genes: (WP_031495432.1 and WP_031495828.1 and WP_035957758.1) or (WP_031495829.1 and WP_031496497.1 and WP_035957641.1 and WP_080507634.1) or (WP_031495829.1 and WP_031496497.1 and WP_035957758.1 and WP_080507634.1)

6. Guanine transport via diffusion (extracellular to periplasm) (GUAtex)
   Guanine [extracellular space] <=> Guanine [periplasm]
   Genes: WP_051669485.1 or WP_051670842.1

7. 4-hydroxyphenylacetate transport via diffusion (extracellular to periplasm) (HPAtex)
   4-Hydroxyphenylacetate [extracellular space] <=> 4-Hydroxyphenylacetate [periplasm]
   Genes: WP_031498604.1

8. KDO(2)-lipid IV A transport via vector (periplasm to extracellular) (K2L4Atex)
   KDO(2)-lipid IV(A) [periplasm] => KDO(2)-lipid IV(A) [extracellular space]

9. Oxalate:Formate antiporter (extracellular to periplasm) (OXFOtex)
   Oxalate [extracellular space] <=> Oxalate [periplasm]
   Genes: WP_051669485.1 or WP_051670842.1

10. Salmochelin S4 Fe III transport via ton system extracellular (SALCHS4FEtonex)
   H+ [periplasm] + Salmochelin-S4-Fe-III [extracellular space] => H+ [cytosol] + Salmochelin-S4-Fe-III [periplasm]
   Genes: (WP_031495829.1 and WP_031496497.1 and WP_031500302.1 and WP_035957641.1) or (WP_031495829.1 and WP_031496497.1 and WP_031500302.1 and WP_035957758.1) or (WP_031495829.1 and WP_031496497.1 and WP_035957641.1 and WP_080507634.1) or (WP_031495829.1 and WP_031496497.1 and WP_035957758.1 and WP_080507634.1)

11. Toluene  outer membrane porin transport (TOLtex)
   Toluene [extracellular space] <=> Toluene [periplasm]
   Genes: WP_051669485.1 or WP_051670842.1

12. Uridine transport via diffusion (extracellular to periplasm) (URItex)
   Uridine [extracellular space] <=> Uridine [periplasm]

13. Novobiocin transport via diffusion (extracellular to periplasm) (NOVBCNtex)
   Novobiocin [extracellular space] <=> Novobiocin [periplasm]
   Genes: none (spontaneous)

14. Novobiocin transport via TolC system (NOVBCNtpp)
   H+ [periplasm] + Novobiocin [periplasm] => H+ [cytosol] + Novobiocin [extracellular space]
   Genes: (WP_031496606.1 and WP_031498949.1 and WP_080508108.1) or (WP_031496606.1 and WP_080508107.1 and WP_080508108.1)

15. Rifampin transport via diffusion (extracellular to periplasm) (RFAMPtex)
   Rifampin [extracellular space] <=> Rifampin [periplasm]
   Genes: none (spontaneous)

16. Rifampin transport via TolC system (RFAMPtpp)
   H+ [periplasm] + Rifampin [periplasm] => H+ [cytosol] + Rifampin [extracellular space]
   Genes: (WP_031496606.1 and WP_031498949.1 and WP_080508108.1) or (WP_031496606.1 and WP_080508107.1 and WP_080508108.1)

Genes: WP_051669485.1, WP_051670842.1, WP_031495432.1, WP_031495828.1, WP_031500922.1, WP_035957758.1, WP_031495829.1, WP_031496497.1, WP_035957641.1, WP_080507634.1, WP_031498604.1, WP_031496606.1, WP_031498949.1, WP_080508108.1, WP_080508107.1, WP_031500302.1